# Cell cycle organisation > mitosis and meiosis > chromosome segregation > centromere assembly and maintenance > CENH3-recruitment factor (KNL2/Mis18)

Organism: Oryza sativa ssp. japonica
Source: MapMan bin assignment (PLAZA 5.0)

Genes assigned to this bin (2):
- LOC4335539 (kinetochore-associated protein KNL-2 homolog)
- LOC4335540 (uncharacterized LOC4335540)

Identifier: 13.3.2.2.4
Parent bin: Cell cycle organisation > mitosis and meiosis > chromosome segregation > centromere assembly and maintenance
